# Citrate cycle (TCA cycle) - Roseobacter denitrificans
KEGG pathway rde00020
Organism: Roseobacter denitrificans (Prokaryotes > Bacteria > Alphaproteobacteria > Roseobacter)
Derived from the reference map by orthology, which does not show that the pathway is active here.
Class: Metabolism > Carbohydrate metabolism

The citrate cycle (TCA cycle, Krebs cycle) is an important aerobic pathway for the final steps of the oxidation of carbohydrates and fatty acids. The cycle starts with acetyl-CoA, the activated form of acetate, derived from glycolysis and pyruvate oxidation for carbohydrates and from beta oxidation of fatty acids. The two-carbon acetyl group in acetyl-CoA is transferred to the four-carbon compound of oxaloacetate to form the six-carbon compound of citrate. In a series of reactions two carbons in citrate are oxidized to CO2 and the reaction pathway supplies NADH for use in the oxidative phosphorylation and other metabolic processes. The pathway also supplies important precursor metabolites including 2-oxoglutarate. At the end of the cycle the remaining four-carbon part is transformed back to oxaloacetate. According to the genome sequence data, many organisms seem to lack genes for the full cycle, but contain genes for specific segments.

Citrate cycle (TCA cycle, Krebs cycle) (module M00009, complete in this genome):
(1) Acetyl-CoA + Oxaloacetate <=> Citrate. Citrate + CoA <=> Acetyl-CoA + H2O + Oxaloacetate (R00351, EC 2.3.3.1). Catalysed by citrate synthase: gltA (RD1_3219).
(2) Citrate <=> Isocitrate. Citrate <=> cis-Aconitate + H2O (R01325, EC 4.2.1.3). Catalysed by aconitate hydratase: acnA (RD1_2555). Then: Isocitrate <=> cis-Aconitate + H2O (R01900, EC 4.2.1.3). Catalysed by aconitate hydratase: acnA. Alternatively: Citrate <=> Isocitrate (R01324, EC 4.2.1.3). Catalysed by aconitate hydratase: acnA.
(3) Isocitrate => 2-Oxoglutarate. Isocitrate + NADP+ <=> Oxalosuccinate + NADPH + H+ (R01899, EC 1.1.1.42). Catalysed by isocitrate dehydrogenase: icd (RD1_2204), icd (RD1_2704). Then: Oxalosuccinate <=> 2-Oxoglutarate + CO2 (R00268, EC 1.1.1.42). Catalysed by isocitrate dehydrogenase: icd. Alternatively: Isocitrate + NADP+ <=> 2-Oxoglutarate + CO2 + NADPH + H+ (R00267, EC 1.1.1.42). Catalysed by isocitrate dehydrogenase: icd.
(4) 2-Oxoglutarate + Enzyme N6-(lipoyl)lysine => [Dihydrolipoyllysine-residue succinyltransferase] S-succinyldihydrolipoyllysine. 2-Oxoglutarate + Thiamin diphosphate <=> 3-Carboxy-1-hydroxypropyl-ThPP + CO2 (R00621, EC 1.2.4.2). Catalysed by 2-oxoglutarate dehydrogenase E1 component: sucA (RD1_1609). Then: 3-Carboxy-1-hydroxypropyl-ThPP + Enzyme N6-(lipoyl)lysine <=> [Dihydrolipoyllysine-residue succinyltransferase] S-succinyldihydrolipoyllysine + Thiamin diphosphate (R03316, EC 1.2.4.2). Catalysed by 2-oxoglutarate dehydrogenase E1 component: sucA. Alternatively: 2-Oxoglutarate + Enzyme N6-(lipoyl)lysine <=> [Dihydrolipoyllysine-residue succinyltransferase] S-succinyldihydrolipoyllysine + CO2 (R01700, EC 1.2.4.2). Catalysed by 2-oxoglutarate dehydrogenase E1 component: sucA.
(5) [Dihydrolipoyllysine-residue succinyltransferase] S-succinyldihydrolipoyllysine <=> Succinyl-CoA + Enzyme N6-(dihydrolipoyl)lysine. Succinyl-CoA + Enzyme N6-(dihydrolipoyl)lysine <=> CoA + [Dihydrolipoyllysine-residue succinyltransferase] S-succinyldihydrolipoyllysine (R02570, EC 2.3.1.61). Catalysed by 2-oxoglutarate dehydrogenase E2 component (dihydrolipoamide succinyltransferase): sucB (RD1_1608).
(6) Enzyme N6-(dihydrolipoyl)lysine <=> Enzyme N6-(lipoyl)lysine. Enzyme N6-(dihydrolipoyl)lysine + NAD+ <=> Enzyme N6-(lipoyl)lysine + NADH + H+ (R07618, EC 1.8.1.4). Catalysed by dihydrolipoyl dehydrogenase: lpdA (RD1_1603), lpdA (RD1_2995), RD1_3670.
(7) Succinyl-CoA <=> Succinate. ATP + Succinate + CoA <=> ADP + Orthophosphate + Succinyl-CoA (R00405, EC 6.2.1.5). Catalysed by succinyl-CoA synthetase alpha subunit: sucD (RD1_1611); succinyl-CoA synthetase beta subunit: sucC (RD1_1615).
(8) Succinate <=> Fumarate. Quinone + Succinate <=> Hydroquinone + Fumarate (R02164, EC 1.3.5.1). Catalysed by succinate dehydrogenase flavoprotein subunit: sdhA (RD1_1628); succinate dehydrogenase iron-sulfur subunit: sdhB (RD1_1630); succinate dehydrogenase cytochrome b subunit: sdhC (RD1_1626); succinate dehydrogenase membrane anchor subunit: sdhD (RD1_1627).
(9) Fumarate <=> (S)-Malate. (S)-Malate <=> Fumarate + H2O (R01082, EC 4.2.1.2). Catalysed by fumarate hydratase, class II: fumC (RD1_2273).
(10) (S)-Malate <=> Oxaloacetate. (S)-Malate + NAD+ <=> Oxaloacetate + NADH + H+ (R00342, EC 1.1.1.37). Catalysed by malate dehydrogenase: mdh (RD1_1617).

Pyruvate oxidation, pyruvate => acetyl-CoA (module M00307, complete in this genome):
(1) Pyruvate + Thiamin diphosphate => 2-(alpha-Hydroxyethyl)thiamine diphosphate. Pyruvate + Thiamin diphosphate <=> 2-(alpha-Hydroxyethyl)thiamine diphosphate + CO2 (R00014, EC 1.2.4.1). Catalysed by pyruvate dehydrogenase E1 component subunit alpha: pdhA (RD1_3011); pyruvate dehydrogenase E1 component subunit beta: pdhB (RD1_3013).
(2) 2-(alpha-Hydroxyethyl)thiamine diphosphate + Enzyme N6-(lipoyl)lysine <=> [Dihydrolipoyllysine-residue acetyltransferase] S-acetyldihydrolipoyllysine + Thiamin diphosphate (R03270, EC 1.2.4.1). Catalysed by pyruvate dehydrogenase E1 component subunit alpha: pdhA; pyruvate dehydrogenase E1 component subunit beta: pdhB.
(3) [Dihydrolipoyllysine-residue acetyltransferase] S-acetyldihydrolipoyllysine <=> Acetyl-CoA + Enzyme N6-(dihydrolipoyl)lysine. Acetyl-CoA + Enzyme N6-(dihydrolipoyl)lysine <=> CoA + [Dihydrolipoyllysine-residue acetyltransferase] S-acetyldihydrolipoyllysine (R02569, EC 2.3.1.12). Catalysed by pyruvate dehydrogenase E2 component (dihydrolipoyllysine-residue acetyltransferase): pdhC (RD1_3014).
* Alternative to steps 1-3: Pyruvate => Acetyl-CoA. Pyruvate + CoA + NAD+ <=> Acetyl-CoA + CO2 + NADH + H+ (R00209, EC 1.2.1.104). Catalysed by pyruvate dehydrogenase E1 component subunit alpha: pdhA; pyruvate dehydrogenase E1 component subunit beta: pdhB; dihydrolipoyl dehydrogenase: lpdA, RD1_3670; pyruvate dehydrogenase E2 component (dihydrolipoyllysine-residue acetyltransferase): pdhC.
(4) Enzyme N6-(dihydrolipoyl)lysine <=> Enzyme N6-(lipoyl)lysine. Reaction R07618 (lpdA, RD1_3670), as in step 6 of module M00009.

Further reactions:
* Oxaloacetate => Phosphoenolpyruvate. ATP + Oxaloacetate <=> ADP + Phosphoenolpyruvate + CO2 (R00341, EC 4.1.1.49). Catalysed by phosphoenolpyruvate carboxykinase (ATP): pckA (RD1_1376).
* Pyruvate => Oxaloacetate. ATP + Pyruvate + HCO3- <=> ADP + Orthophosphate + Oxaloacetate (R00344, EC 6.4.1.1). Catalysed by pyruvate carboxylase: pyc (RD1_3376).

Compounds on the reference map, across all species:
Pyruvate; Acetyl-CoA; 2-Oxoglutarate; Oxaloacetate; Succinate; Thiamin diphosphate; Phosphoenolpyruvate; Succinyl-CoA; Fumarate; (S)-Malate; Citrate; Isocitrate; cis-Aconitate; 2-(alpha-Hydroxyethyl)thiamine diphosphate; Oxalosuccinate; 3-Carboxy-1-hydroxypropyl-ThPP; Enzyme N6-(lipoyl)lysine; Enzyme N6-(dihydrolipoyl)lysine; [Dihydrolipoyllysine-residue succinyltransferase] S-succinyldihydrolipoyllysine; [Dihydrolipoyllysine-residue acetyltransferase] S-acetyldihydrolipoyllysine

Modules complete in this genome:
* Citrate cycle, first carbon oxidation, oxaloacetate => 2-oxoglutarate (M00010)
* Citrate cycle, second carbon oxidation, 2-oxoglutarate => oxaloacetate (M00011)
* Gluconeogenesis, oxaloacetate => fructose-6P (M00003)
* Citrate cycle (TCA cycle, Krebs cycle) (M00009)
* Pyruvate oxidation, pyruvate => acetyl-CoA (M00307)

Related pathways:
* Glycolysis / Gluconeogenesis; Ascorbate and aldarate metabolism; Fatty acid biosynthesis; Fatty acid degradation; Oxidative phosphorylation; Arginine biosynthesis; Alanine, aspartate and glutamate metabolism; Valine, leucine and isoleucine degradation; Tyrosine metabolism; D-Amino acid metabolism; Glyoxylate and dicarboxylate metabolism
